A KEGG organism pathway
Organism: Chromobacterium violaceum (Prokaryotes > Bacteria > Betaproteobacteria > Chromobacterium)
Genes are placed on KEGG's reference pathway by orthology. The organism may not use every step.

Reaction sequence 1
1) L-Tyrosine <=> 3-(4-Hydroxyphenyl)pyruvate. L-Tyrosine + 2-Oxoglutarate <=> 3-(4-Hydroxyphenyl)pyruvate + L-Glutamate (R00734, EC 2.6.1.57, 2.6.1.9). Catalysed by histidinol-phosphate aminotransferase: CV_0038, hisC (CV_0613); aromatic-amino-acid transaminase: tyrB2 (CV_0331), tyrB1 (CV_2382).
2) 3-(4-Hydroxyphenyl)pyruvate => Homogentisate. 3-(4-Hydroxyphenyl)pyruvate + Oxygen <=> Homogentisate + CO2 (R02521, EC 1.13.11.27). Catalysed by 4-hydroxyphenylpyruvate dioxygenase: hpd (CV_0969).
3) Homogentisate => 4-Maleylacetoacetate. Homogentisate + Oxygen <=> 4-Maleylacetoacetate (R02519, EC 1.13.11.5). Catalysed by homogentisate 1,2-dioxygenase: hmgA (CV_0970).
4) 4-Maleylacetoacetate <=> 4-Fumarylacetoacetate (R03181, EC 5.2.1.2). Catalysed by maleylacetoacetate isomerase: CV_0972.
5) 4-Fumarylacetoacetate => Acetoacetate + Fumarate. Acetoacetate + Fumarate <=> 4-Fumarylacetoacetate + H2O (R01364, EC 3.7.1.2). Catalysed by fumarylacetoacetate (FAA) hydrolase: CV_0971.

Further reactions
* 5-Carboxymethyl-2-hydroxymuconate <=> 5-Carboxy-2-oxohept-3-enedioate (R04379, EC 5.3.3.10). Catalysed by 5-carboxymethyl-2-hydroxymuconate isomerase: CV_0893.
* L-Tyrosine => 3,4-Dihydroxy-L-phenylalanine. L-Tyrosine + Oxygen <=> 3,4-Dihydroxy-L-phenylalanine + H2O (R00731, EC 1.14.18.1). Catalysed by tyrosinase: CV_3262, CV_1618.
* 5,6-Dihydroxyindole => Indole-5,6-quinone. 2 5,6-Dihydroxyindole + Oxygen <=> 2 Indole-5,6-quinone + 2 H2O (R04884, EC 1.14.18.1). Catalysed by tyrosinase: CV_3262, CV_1618.
* L-Tyrosine => Dopaquinone. 3,4-Dihydroxy-L-phenylalanine + L-Tyrosine + Oxygen <=> Dopaquinone + 3,4-Dihydroxy-L-phenylalanine + H2O (R02078, EC 1.14.18.1). Catalysed by tyrosinase: CV_3262, CV_1618.
* Succinate semialdehyde => Succinate. Succinate semialdehyde + NAD+ + H2O <=> Succinate + NADH + H+ (R00713, EC 1.2.1.16). Catalysed by succinate-semialdehyde dehydrogenase / glutarate-semialdehyde dehydrogenase: gabD (CV_3927).
* Succinate semialdehyde => Succinate. Succinate semialdehyde + NADP+ + H2O <=> Succinate + NADPH + H+ (R00714, EC 1.2.1.16, 1.2.1.79). Catalysed by succinate-semialdehyde dehydrogenase / glutarate-semialdehyde dehydrogenase: gabD.
* 3,4-Dihydroxyphenylethyleneglycol <=> 3,4-Dihydroxymandelaldehyde. 3,4-Dihydroxyphenylethyleneglycol + NAD+ <=> 3,4-Dihydroxymandelaldehyde + NADH + H+ (R04880, EC 1.1.1.1). Catalysed by S-(hydroxymethyl)glutathione dehydrogenase / alcohol dehydrogenase: adhC (CV_0740); acetaldehyde dehydrogenase / alcohol dehydrogenase: adhE (CV_1137); alcohol dehydrogenase: CV_2728.

Name of this pathway: Tyrosine metabolism - Chromobacterium violaceum
KEGG pathway cvi00350
Class: Metabolism > Amino acid metabolism

Modules complete in this genome
* Tyrosine degradation, tyrosine => homogentisate (M00044)
